AMP biosynthesis via salvage pathway in Demequina mangrovi

Class: Purine metabolism. Proteins placed by automatic annotation (unreviewed entries).

Sub-pathway: AMP from ADP
Step 1 of 1: adenylate kinase (EC 2.7.4.3). Genes: adk (SAMN05421637_1004, A0A1H6WUS3)
  AMP + ATP = 2 ADP [RHEA:12973]
